Organism: Blastochloris sulfoviridis. Proteins placed by automatic annotation (unreviewed entries).

Member: molybdopterin synthase (EC 2.8.1.12). Genes: F1193_06355 (A0A5M6I318)
  2 [molybdopterin-synthase sulfur-carrier protein]-C-terminal-Gly-aminoethanethioate + cyclic pyranopterin phosphate + H2O = molybdopterin + 2 [molybdopterin-synthase sulfur-carrier protein]-C-terminal Gly-Gly + 2 H(+) [RHEA:26333]
Member: molybdopterin adenylyltransferase (EC 2.7.7.75). Genes: F1193_14510 (A0A5M6HNC3)
  molybdopterin + ATP + H(+) = adenylyl-molybdopterin + diphosphate [RHEA:31331]
Member: molybdopterin molybdotransferase (EC 2.10.1.1). Genes: F1193_11875 (A0A5M6HUI8)
  adenylyl-molybdopterin + molybdate = Mo-molybdopterin + AMP + H(+) [RHEA:35047]
Member: GTP 3',8-cyclase (EC 4.1.99.22). Genes: moaA (F1193_10725, A0A5M6HWV9)
  GTP + AH2 + S-adenosyl-L-methionine = (8S)-3',8-cyclo-7,8-dihydroguanosine 5'-triphosphate + 5'-deoxyadenosine + L-methionine + A + H(+) [RHEA:49576]
Member: cyclic pyranopterin monophosphate synthase (EC 4.6.1.17). Genes: moaC (F1193_11880, A0A5M6HUI6)
  (8S)-3',8-cyclo-7,8-dihydroguanosine 5'-triphosphate = cyclic pyranopterin phosphate + diphosphate [RHEA:49580]

Pathway: molybdopterin biosynthesis (cofactor biosynthesis) in Blastochloris sulfoviridis.
